Organism: Maridesulfovibrio ferrireducens. Proteins placed by automatic annotation (unreviewed entries).

Sub-pathway: 5-aminolevulinate from L-glutamyl-tRNA(Glu)
Step 1 of 2: glutamyl-tRNA reductase (EC 1.2.1.70). Genes: hemA (SAMN05660337_2418, A0A1G9I2N1)
  (S)-4-amino-5-oxopentanoate + tRNA(Glu) + NADP(+) = L-glutamyl-tRNA(Glu) + NADPH + H(+) [RHEA:12344]
Step 2 of 2: glutamate-1-semialdehyde 2,1-aminomutase (EC 5.4.3.8). Genes: hemL (SAMN05660337_1830, A0A1G9G4D5)
  (S)-4-amino-5-oxopentanoate = 5-aminolevulinate [RHEA:14265]

Sub-pathway: coproporphyrinogen-III from 5-aminolevulinate
Step 1 of 4: porphobilinogen synthase (EC 4.2.1.24). Genes: SAMN05660337_1369 (A0A1G9F3N3)
  2 5-aminolevulinate = porphobilinogen + 2 H2O + H(+) [RHEA:24064]
Step 2 of 4: hydroxymethylbilane synthase (EC 2.5.1.61). Genes: hemC (SAMN05660337_0104, A0A1G9B2D1)
  4 porphobilinogen + H2O = hydroxymethylbilane + 4 NH4(+) [RHEA:13185]

Pathway: protoporphyrin-IX biosynthesis (porphyrin-containing compound metabolism) in Maridesulfovibrio ferrireducens.
